Fatty acid biosynthesis in Pantoea rodasii

Class: Lipid metabolism. Proteins placed by automatic annotation (unreviewed entries).

Member: enoyl-[acyl-carrier-protein] reductase (NADH) (EC 1.3.1.9). Genes: PRCB_04860 (A0A2M9WES0)
  a 2,3-saturated acyl-[ACP] + NAD(+) = a (2E)-enoyl-[ACP] + NADH + H(+) [RHEA:10240]
Member: beta-ketoacyl-[acyl-carrier-protein] synthase III (EC 2.3.1.180). Genes: fabH (PRCB_17000, A0A2M9W9V4)
  malonyl-[ACP] + acetyl-CoA + H(+) = 3-oxobutanoyl-[ACP] + CO2 + CoA [RHEA:12080]
Member: 3-hydroxyacyl-[acyl-carrier-protein] dehydratase (EC 4.2.1.59); trans-2-decenoyl-[acyl-carrier-protein] isomerase (EC 5.3.3.14). Genes: fabA (PRCB_16140, A0A2M9WBN1)
  a (3R)-hydroxyacyl-[ACP] = a (2E)-enoyl-[ACP] + H2O [RHEA:13097]
  (3R)-hydroxydecanoyl-[ACP] = (2E)-decenoyl-[ACP] + H2O [RHEA:41860]
  (2E)-decenoyl-[ACP] = (3Z)-decenoyl-[ACP] [RHEA:23568]
Member: 3-oxoacyl-[acyl-carrier-protein] reductase (EC 1.1.1.100). Genes: PRCB_17010 (A0A2M9W9X4)
  a (3R)-hydroxyacyl-[ACP] + NADP(+) = a 3-oxoacyl-[ACP] + NADPH + H(+) [RHEA:17397]
Member: beta-ketoacyl-[acyl-carrier-protein] synthase I (EC 2.3.1.41). Genes: PRCB_07815 (A0A2M9WGG5)
  a fatty acyl-[ACP] + malonyl-[ACP] + H(+) = a 3-oxoacyl-[ACP] + holo-[ACP] + CO2 [RHEA:22836]
  (3Z)-decenoyl-[ACP] + malonyl-[ACP] + H(+) = 3-oxo-(5Z)-dodecenoyl-[ACP] + holo-[ACP] + CO2 [RHEA:54940]
Member: beta-ketoacyl-[acyl-carrier-protein] synthase I (EC 2.3.1.41); beta-ketoacyl-[acyl-carrier-protein] synthase II (EC 2.3.1.179). Genes: fabF (PRCB_20625, A0A2M9W819), fabF (PRCB_17020, A0A2M9W9W2)
  a fatty acyl-[ACP] + malonyl-[ACP] + H(+) = a 3-oxoacyl-[ACP] + holo-[ACP] + CO2 [RHEA:22836]
  (9Z)-hexadecenoyl-[ACP] + malonyl-[ACP] + H(+) = 3-oxo-(11Z)-octadecenoyl-[ACP] + holo-[ACP] + CO2 [RHEA:55040]
Member: [acyl-carrier-protein] S-malonyltransferase (EC 2.3.1.39). Genes: mdcH (PRCB_18760, A0A2M9W8S1), fabD (PRCB_17005, A0A2M9W9W8)
  holo-[ACP] + malonyl-CoA = malonyl-[ACP] + CoA [RHEA:41792]
Other members. Genes: acpP (PRCB_17015, A0A0B1R2A7), accB (PRCB_19360, A0A2M9W798), accB (PRCB_19355, A0A2M9W942), PRCB_16750 (A0A2M9W9S3), acpP (PRCB_16705, A0A2M9W9T1), PRCB_16765 (A0A2M9WA44)
